Citrate cycle (TCA cycle) - Drosophila melanogaster (fruit fly)
KEGG pathway dme00020
Organism: Drosophila melanogaster (fruit fly) (Eukaryotes > Animals > Insects > Diptera)
Genes are placed on KEGG's reference pathway by orthology. The organism may not use every step.
Class: Metabolism > Carbohydrate metabolism

The citrate cycle (TCA cycle, Krebs cycle) is an important aerobic pathway for the final steps of the oxidation of carbohydrates and fatty acids. The cycle starts with acetyl-CoA, the activated form of acetate, derived from glycolysis and pyruvate oxidation for carbohydrates and from beta oxidation of fatty acids. The two-carbon acetyl group in acetyl-CoA is transferred to the four-carbon compound of oxaloacetate to form the six-carbon compound of citrate. In a series of reactions two carbons in citrate are oxidized to CO2 and the reaction pathway supplies NADH for use in the oxidative phosphorylation and other metabolic processes. The pathway also supplies important precursor metabolites including 2-oxoglutarate. At the end of the cycle the remaining four-carbon part is transformed back to oxaloacetate. According to the genome sequence data, many organisms seem to lack genes for the full cycle, but contain genes for specific segments.

Citrate cycle (TCA cycle, Krebs cycle) (module M00009, complete in this genome):
1. Acetyl-CoA + Oxaloacetate <=> Citrate. Citrate + CoA <=> Acetyl-CoA + H2O + Oxaloacetate (R00351, EC 2.3.3.1). Catalysed by citrate synthase: CG14740 (Dmel_CG14740), kdn (Dmel_CG3861).
2. Citrate <=> Isocitrate. Citrate <=> cis-Aconitate + H2O (R01325, EC 4.2.1.3). Catalysed by aconitate hydratase: mAcon2 (Dmel_CG4706), Irp-1A (Dmel_CG4900), Irp-1B (Dmel_CG6342), mAcon1 (Dmel_CG9244). Then: Isocitrate <=> cis-Aconitate + H2O (R01900, EC 4.2.1.3). Catalysed by aconitate hydratase: mAcon2, Irp-1A, Irp-1B, mAcon1. Alternatively: Citrate <=> Isocitrate (R01324, EC 4.2.1.3). Catalysed by aconitate hydratase: mAcon2, Irp-1A, Irp-1B, mAcon1.
3. Isocitrate => 2-Oxoglutarate. Isocitrate + NADP+ <=> Oxalosuccinate + NADPH + H+ (R01899, EC 1.1.1.42). Catalysed by isocitrate dehydrogenase: Idh (Dmel_CG7176). Then: Oxalosuccinate <=> 2-Oxoglutarate + CO2 (R00268, EC 1.1.1.42). Catalysed by isocitrate dehydrogenase: Idh. Alternatively: Isocitrate + NADP+ <=> 2-Oxoglutarate + CO2 + NADPH + H+ (R00267, EC 1.1.1.42). Catalysed by isocitrate dehydrogenase: Idh. Alternatively: Isocitrate + NAD+ <=> 2-Oxoglutarate + CO2 + NADH + H+ (R00709, EC 1.1.1.41). Catalysed by isocitrate dehydrogenase (NAD+): Idh3a (Dmel_CG12233), CG32026 (Dmel_CG32026), CG3483 (Dmel_CG3483), Idh3g (Dmel_CG5028), Idh3b (Dmel_CG6439).
4. 2-Oxoglutarate + Enzyme N6-(lipoyl)lysine => [Dihydrolipoyllysine-residue succinyltransferase] S-succinyldihydrolipoyllysine. 2-Oxoglutarate + Thiamin diphosphate <=> 3-Carboxy-1-hydroxypropyl-ThPP + CO2 (R00621, EC 1.2.4.2). Catalysed by 2-oxoglutarate dehydrogenase E1 component: Ogdh (Dmel_CG11661), CG33791 (Dmel_CG33791). Then: 3-Carboxy-1-hydroxypropyl-ThPP + Enzyme N6-(lipoyl)lysine <=> [Dihydrolipoyllysine-residue succinyltransferase] S-succinyldihydrolipoyllysine + Thiamin diphosphate (R03316, EC 1.2.4.2). Catalysed by 2-oxoglutarate dehydrogenase E1 component: Ogdh, CG33791. Alternatively: 2-Oxoglutarate + Enzyme N6-(lipoyl)lysine <=> [Dihydrolipoyllysine-residue succinyltransferase] S-succinyldihydrolipoyllysine + CO2 (R01700, EC 1.2.4.2). Catalysed by 2-oxoglutarate dehydrogenase E1 component: Ogdh, CG33791.
5. [Dihydrolipoyllysine-residue succinyltransferase] S-succinyldihydrolipoyllysine <=> Succinyl-CoA + Enzyme N6-(dihydrolipoyl)lysine. Succinyl-CoA + Enzyme N6-(dihydrolipoyl)lysine <=> CoA + [Dihydrolipoyllysine-residue succinyltransferase] S-succinyldihydrolipoyllysine (R02570, EC 2.3.1.61). Catalysed by 2-oxoglutarate dehydrogenase E2 component (dihydrolipoamide succinyltransferase): CG5214 (Dmel_CG5214).
6. Enzyme N6-(dihydrolipoyl)lysine <=> Enzyme N6-(lipoyl)lysine. Enzyme N6-(dihydrolipoyl)lysine + NAD+ <=> Enzyme N6-(lipoyl)lysine + NADH + H+ (R07618, EC 1.8.1.4). Catalysed by dihydrolipoyl dehydrogenase: CG7430 (Dmel_CG7430).
7. Succinyl-CoA <=> Succinate. GTP + Succinate + CoA <=> GDP + Orthophosphate + Succinyl-CoA (R00432, EC 6.2.1.4). Catalysed by succinyl-CoA synthetase alpha subunit: Scsalpha1 (Dmel_CG1065), Scsalpha2 (Dmel_CG6255); succinyl-CoA synthetase beta subunit: ScsbetaG (Dmel_CG10622), ScsbetaA (Dmel_CG11963). Alternatively: ITP + Succinate + CoA <=> IDP + Orthophosphate + Succinyl-CoA (R00727, EC 6.2.1.4). Catalysed by succinyl-CoA synthetase alpha subunit: Scsalpha1, Scsalpha2; succinyl-CoA synthetase beta subunit: ScsbetaG, ScsbetaA.
8. Succinate <=> Fumarate. Quinone + Succinate <=> Hydroquinone + Fumarate (R02164, EC 1.3.5.1). Catalysed by succinate dehydrogenase (ubiquinone) flavoprotein subunit: SdhA (Dmel_CG17246), SdhAL (Dmel_CG5718); succinate dehydrogenase (ubiquinone) iron-sulfur subunit: SdhB (Dmel_CG3283), SdhBL (Dmel_CG7349); succinate dehydrogenase (ubiquinone) cytochrome b560 subunit: SdhCL (Dmel_CG6629), SdhC (Dmel_CG6666); succinate dehydrogenase (ubiquinone) membrane anchor subunit: SdhD (Dmel_CG10219).
9. Fumarate <=> (S)-Malate. (S)-Malate <=> Fumarate + H2O (R01082, EC 4.2.1.2). Catalysed by fumarate hydratase, class II: Fum4 (Dmel_CG31874), Fum1 (Dmel_CG4094), Fum2 (Dmel_CG4095), Fum3 (Dmel_CG6140).
10. (S)-Malate <=> Oxaloacetate. (S)-Malate + NAD+ <=> Oxaloacetate + NADH + H+ (R00342, EC 1.1.1.37). Catalysed by malate dehydrogenase: Mdh1 (Dmel_CG5362); malate dehydrogenase: CG10748 (Dmel_CG10748), CG10749 (Dmel_CG10749), Mdh2 (Dmel_CG7998).

Pyruvate oxidation, pyruvate => acetyl-CoA (module M00307, complete in this genome):
1. Pyruvate + Thiamin diphosphate => 2-(alpha-Hydroxyethyl)thiamine diphosphate. Pyruvate + Thiamin diphosphate <=> 2-(alpha-Hydroxyethyl)thiamine diphosphate + CO2 (R00014, EC 1.2.4.1). Catalysed by pyruvate dehydrogenase E1 component subunit alpha: Pdha (Dmel_CG7010), CG7024 (Dmel_CG7024); pyruvate dehydrogenase E1 component subunit beta: Pdhb (Dmel_CG11876).
2. 2-(alpha-Hydroxyethyl)thiamine diphosphate + Enzyme N6-(lipoyl)lysine <=> [Dihydrolipoyllysine-residue acetyltransferase] S-acetyldihydrolipoyllysine + Thiamin diphosphate (R03270, EC 1.2.4.1). Catalysed by pyruvate dehydrogenase E1 component subunit alpha: Pdha, CG7024; pyruvate dehydrogenase E1 component subunit beta: Pdhb.
3. [Dihydrolipoyllysine-residue acetyltransferase] S-acetyldihydrolipoyllysine <=> Acetyl-CoA + Enzyme N6-(dihydrolipoyl)lysine. Acetyl-CoA + Enzyme N6-(dihydrolipoyl)lysine <=> CoA + [Dihydrolipoyllysine-residue acetyltransferase] S-acetyldihydrolipoyllysine (R02569, EC 2.3.1.12). Catalysed by pyruvate dehydrogenase E2 component (dihydrolipoyllysine-residue acetyltransferase): muc (Dmel_CG5261).
- Alternative to steps 1-3: Pyruvate => Acetyl-CoA. Pyruvate + CoA + NAD+ <=> Acetyl-CoA + CO2 + NADH + H+ (R00209, EC 1.2.1.104). Catalysed by pyruvate dehydrogenase E1 component subunit alpha: Pdha, CG7024; pyruvate dehydrogenase E1 component subunit beta: Pdhb; dihydrolipoyl dehydrogenase: CG7430; pyruvate dehydrogenase E2 component (dihydrolipoyllysine-residue acetyltransferase): muc.
4. Enzyme N6-(dihydrolipoyl)lysine <=> Enzyme N6-(lipoyl)lysine. Reaction R07618 (CG7430), as in step 6 of module M00009.

Further reactions:
- Acetyl-CoA + Oxaloacetate <=> Citrate. ATP + Citrate + CoA <=> ADP + Orthophosphate + Acetyl-CoA + Oxaloacetate (R00352, EC 2.3.3.8). Catalysed by ATP citrate (pro-S)-lyase: ATPCL (Dmel_CG8322).
- Oxaloacetate => Phosphoenolpyruvate. GTP + Oxaloacetate <=> GDP + Phosphoenolpyruvate + CO2 (R00431, EC 4.1.1.32). Catalysed by phosphoenolpyruvate carboxykinase (GTP): Pepck2 (Dmel_CG10924), Pepck1 (Dmel_CG17725).
- Oxaloacetate => Phosphoenolpyruvate. ITP + Oxaloacetate <=> IDP + Phosphoenolpyruvate + CO2 (R00726, EC 4.1.1.32). Catalysed by phosphoenolpyruvate carboxykinase (GTP): Pepck2, Pepck1.
- Pyruvate => Oxaloacetate. ATP + Pyruvate + HCO3- <=> ADP + Orthophosphate + Oxaloacetate (R00344, EC 6.4.1.1). Catalysed by pyruvate carboxylase: PCB (Dmel_CG1516).

Compounds on the reference map, across all species:
Pyruvate; Acetyl-CoA; 2-Oxoglutarate; Oxaloacetate; Succinate; Thiamin diphosphate; Phosphoenolpyruvate; Succinyl-CoA; Fumarate; (S)-Malate; Citrate; Isocitrate; cis-Aconitate; 2-(alpha-Hydroxyethyl)thiamine diphosphate; Oxalosuccinate; 3-Carboxy-1-hydroxypropyl-ThPP; Enzyme N6-(lipoyl)lysine; Enzyme N6-(dihydrolipoyl)lysine; [Dihydrolipoyllysine-residue succinyltransferase] S-succinyldihydrolipoyllysine; [Dihydrolipoyllysine-residue acetyltransferase] S-acetyldihydrolipoyllysine

Modules complete in this genome:
- Citrate cycle, first carbon oxidation, oxaloacetate => 2-oxoglutarate (M00010)
- Citrate cycle, second carbon oxidation, 2-oxoglutarate => oxaloacetate (M00011)
- Gluconeogenesis, oxaloacetate => fructose-6P (M00003)
- Citrate cycle (TCA cycle, Krebs cycle) (M00009)
- Pyruvate oxidation, pyruvate => acetyl-CoA (M00307)

Related pathways:
- Glycolysis / Gluconeogenesis; Ascorbate and aldarate metabolism; Fatty acid biosynthesis; Fatty acid elongation; Fatty acid degradation; Oxidative phosphorylation; Arginine biosynthesis; Alanine, aspartate and glutamate metabolism; Valine, leucine and isoleucine degradation; Tyrosine metabolism; D-Amino acid metabolism; Glyoxylate and dicarboxylate metabolism

References:
- Nishizuka Y (ed). [Metabolic Maps] (In Japanese) Tokyo Kagaku Dojin (1980)
- Nishizuka Y et al. [Cellular Functions and Metabolic Maps] (In Japanese) Tokyo Kagaku Dojin (1997)
- Michal G. Biochemical Pathways Wiley (1999)
